MapMan bin: Multi-process regulation > calcium-dependent signalling > SnRK2-interacting calcium sensor activities
Species: Trochodendron aralioides
Database: MapMan bin assignment (PLAZA 5.0)
Identifier: 27.7.3
Parent bin: Multi-process regulation > calcium-dependent signalling
Child terms with annotated genes: Multi-process regulation > calcium-dependent signalling > SnRK2-interacting calcium sensor activities > SCS-clade calcium sensor (2); Multi-process regulation > calcium-dependent signalling > SnRK2-interacting calcium sensor activities > SCSsister-clade calcium sensor (2); Multi-process regulation > calcium-dependent signalling > SnRK2-interacting calcium sensor activities > SRC1-clade calcium sensor (4); Multi-process regulation > calcium-dependent signalling > SnRK2-interacting calcium sensor activities > SRC2-clade calcium sensor (5)

Multi-process regulation > calcium-dependent signalling > SnRK2-interacting calcium sensor activities > SCS-clade calcium sensor (2):
- TAR376G0227
- TAR628G0309

Multi-process regulation > calcium-dependent signalling > SnRK2-interacting calcium sensor activities > SCSsister-clade calcium sensor (2):
- TAR362G0286
- TAR633G1083

Multi-process regulation > calcium-dependent signalling > SnRK2-interacting calcium sensor activities > SRC1-clade calcium sensor (4):
TAR623G0472, TAR626G0528, TAR369G0678, TAR623G1027

Multi-process regulation > calcium-dependent signalling > SnRK2-interacting calcium sensor activities > SRC2-clade calcium sensor (5):
TAR369G0678, TAR623G0472, TAR623G1027, TAR626G0528, TAR636G3349
